Tricarboxylic acid cycle in Picathartes gymnocephalus

Class: Carbohydrate metabolism. Proteins placed by automatic annotation (unreviewed entries).

Sub-pathway: (S)-malate from fumarate
Step 1 of 1: fumarate hydratase (EC 4.2.1.2). Genes: Fh (PICGYM_R03528, A0A851BTV9)
  (S)-malate = fumarate + H2O [RHEA:12460]

Sub-pathway: isocitrate from oxaloacetate
Step 1 of 2: citrate synthase (unknown stereospecificity) (EC 2.3.3.16); citrate (Si)-synthase (EC 2.3.3.1). Genes: Cs (PICGYM_R02600, A0A851AXA2)
  oxaloacetate + acetyl-CoA + H2O = citrate + CoA + H(+) [RHEA:16845]
Step 2 of 2: aconitate hydratase (EC 4.2.1.3). Genes: Aco2 (PICGYM_R11621, A0A851BCS7)
  citrate = D-threo-isocitrate [RHEA:10336]

Sub-pathway: succinate from succinyl-CoA (ligase route)
Step 1 of 1: succinate--CoA ligase (GDP-forming) (EC 6.2.1.4). Genes: Suclg2 (PICGYM_R12121, A0A851BRI5)
  GTP + succinate + CoA = succinyl-CoA + GDP + phosphate [RHEA:22120]
